# Cell wall organisation > pectin > rhamnogalacturonan I > modification and degradation > alpha-L-arabinofuranosidase activities > bifunctional alpha-L-arabinofuranosidase and beta-D-xylosidase (ASD)

Organism: Eucalyptus grandis
Source: MapMan bin assignment (PLAZA 5.0)

Genes assigned to this bin (2):
- LOC104425410 (alpha-L-arabinofuranosidase 1)
- LOC104443646 (alpha-L-arabinofuranosidase 1)

Identifier: 21.3.2.2.4.1
Parent bin: Cell wall organisation > pectin > rhamnogalacturonan I > modification and degradation > alpha-L-arabinofuranosidase activities
